Organism: Glycine max
Source: MapMan bin assignment (MapMan store resource 533)

Genes assigned to this bin (2):
- LOC100783236 (peroxidase 11)
- LOC100789132 (uncharacterized LOC100789132)

MapMan bin: Protein homeostasis > ubiquitin-proteasome system > 26S proteasome > 20S core particle > assembly > PAC1-PAC2 assembly chaperone dimer > component PAC1
Identifier: 19.2.5.1.3.1.1
Parent bin: Protein homeostasis > ubiquitin-proteasome system > 26S proteasome > 20S core particle > assembly > PAC1-PAC2 assembly chaperone dimer
